Pyrimidine metabolism in Globicatella sulfidifaciens DSM 15739
Subsystem of EMBL GEMs Globicatella sulfidifaciens DSM 15739, a genome-scale metabolic model of Globicatella sulfidifaciens DSM 15739. It holds 4 reactions and 3 genes.
The model file names no subsystems; reactions are grouped by the subsystem or pathway that their identifiers have in BiGG, VMH, KEGG or MetaCyc, so a group may be only a fragment of its pathway.

1. Pyrimidine-nucleoside phosphorylase (cytosine) (PYNP1), EC 2.4.2.2
   Cytosine + Alpha-D-Ribose 1-phosphate => Cytidine + Phosphate  (cytosol)
   Genes: WP_078755690.1

2. ITP:cytidine 5'-phosphotransferase (ITCY), EC 2.7.1.48
   Cytidine + ITP => CMP + H+ + IDP  (cytosol)
   Genes: WP_078755340.1

3. Pyruvate kinase(5) (PYK5), EC 2.7.1.40
   H+ + IDP + Phosphoenolpyruvate => ITP + Pyruvate  (cytosol)
   Genes: WP_078754895.1

4. Uridine kinase (ITP:Uridine) (URIK3), EC 2.7.1.48
   ITP + Uridine => H+ + IDP + UMP  (cytosol)
   Genes: WP_078755340.1

Genes: WP_078755340.1, WP_078754895.1, WP_078755690.1